FAD biosynthesis in Persicimonas caeni

Class: Cofactor biosynthesis. Proteins placed by automatic annotation (unreviewed entries).

Sub-pathway: FAD from FMN
Step 1 of 1: FAD synthase (EC 2.7.7.2); riboflavin kinase (EC 2.7.1.26). Genes: FIV42_18905 (A0A4Y6PWN1)
  FMN + ATP + H(+) = FAD + diphosphate [RHEA:17237]
  riboflavin + ATP = FMN + ADP + H(+) [RHEA:14357]
